L-serine biosynthesis in Corynebacterium endometrii

Class: Amino-acid biosynthesis. Proteins placed by automatic annotation (unreviewed entries).

Sub-pathway: L-serine from 3-phospho-D-glycerate
Step 1 of 3: phosphoglycerate dehydrogenase (EC 1.1.1.95); 2-oxoglutarate reductase (EC 1.1.1.399). Genes: serA (CENDO_05075, A0A4P7QHJ6)
  (2R)-3-phosphoglycerate + NAD(+) = 3-phosphooxypyruvate + NADH + H(+) [RHEA:12641]
  (R)-2-hydroxyglutarate + NAD(+) = 2-oxoglutarate + NADH + H(+) [RHEA:49612]
Step 2 of 3: phosphoserine transaminase (EC 2.6.1.52). Genes: serC (CENDO_03305, A0A4P7QED3)
  O-phospho-L-serine + 2-oxoglutarate = 3-phosphooxypyruvate + L-glutamate [RHEA:14329]
  4-(phosphooxy)-L-threonine + 2-oxoglutarate = (R)-3-hydroxy-2-oxo-4-phosphooxybutanoate + L-glutamate [RHEA:16573]
Step 3 of 3: phosphoserine phosphatase (EC 3.1.3.3). Genes: serB3 (CENDO_09175, A0A4P7QHH5)
  O-phospho-D-serine + H2O = D-serine + phosphate [RHEA:24873]
  O-phospho-L-serine + H2O = L-serine + phosphate [RHEA:21208]
